One subsystem of EMBL GEMs Streptococcus ferus DSM 20646, a genome-scale metabolic model of Streptococcus ferus DSM 20646: 17 reactions and 14 genes.
The model file names no subsystems; reactions are grouped by the subsystem or pathway that their identifiers have in BiGG, VMH, KEGG or MetaCyc, so a group may be only a fragment of its pathway.

reaction | equation | compartment | EC | gene rule | PMID
Acetylornithine deacetylase | N2-Acetyl-L-ornithine + H2O → Acetate + Ornithine | cytosol | 3.5.1.16 | - | -
Ornithine carbamoyltransferase | Carbamoyl phosphate + Ornithine ⇌ L-Citrulline + H+ + Phosphate | cytosol | 2.1.3.3 | argF [WP_018029386_1] | -
Argininosuccinate synthase | L-Aspartate + ATP + L-Citrulline → AMP + N(omega)-(L-Arginino)succinate + H+ + Diphosphate | cytosol | 6.3.4.5 | DQL21_RS08535 [WP_018030618_1] | -
Argininosuccinate lyase | N(omega)-(L-Arginino)succinate ⇌ L-Arginine + Fumarate | cytosol | 4.3.2.1 | argH [WP_018030619_1] | -
Acetylornithine transaminase | N2-Acetyl-L-ornithine + 2-Oxoglutarate ⇌ N-Acetyl-L-glutamate 5-semialdehyde + L-Glutamate | cytosol | 2.6.1.11 | DQL21_RS06505 [WP_018030146_1] or DQL21_RS08745 [WP_018030571_1] | -
N-acetyl-g-glutamyl-phosphate reductase | N-Acetyl-L-glutamate 5-semialdehyde + NADP+ + Phosphate ⇌ N-Acetyl-L-glutamyl 5-phosphate + H+ + NADPH | cytosol | 1.2.1.38 | argC [WP_018030149_1] | -
N-acetylglutamate synthase | Acetyl-CoA + L-Glutamate → N-Acetyl-L-glutamate + CoA + H+ | cytosol | 2.3.1.1 | argJ [WP_018030148_1] | -
Acetylglutamate kinase | N-Acetyl-L-glutamate + ATP → N-Acetyl-L-glutamyl 5-phosphate + ADP | cytosol | 2.7.2.8 | argB [WP_018030147_1] | -
Glutamate 5-kinase | ATP + L-Glutamate → ADP + L-Glutamate 5-phosphate | cytosol | 2.7.2.11 | proB [WP_018030934_1] | -
Glutamate-5-semialdehyde dehydrogenase | L-Glutamate 5-phosphate + H+ + NADPH → L-Glutamate 5-semialdehyde + NADP+ + Phosphate | cytosol | 1.2.1.41 | DQL21_RS02155 [WP_018030933_1] | -
L-glutamate 5-semialdehyde dehydratase (spontaneous) | L-Glutamate 5-semialdehyde → 1-Pyrroline-5-carboxylate + H+ + H2O | cytosol | - | none (spontaneous) | -
Pyrroline-5-carboxylate reductase | 1-Pyrroline-5-carboxylate + 2 H+ + NADPH → NADP+ + L-Proline | cytosol | 1.5.1.2 | proC [WP_018031106_1] | -
Pyrroline-5-carboxylate reductase(nadh) | 1-Pyrroline-5-carboxylate + 2 H+ + NADH → NAD+ + L-Proline | cytosol | 1.5.99.8 | proC [WP_018031106_1] | -
Glutamate 5 semialdehyde dehydrogenase | L-Glutamate 5-phosphate + H+ + NADH → L-Glutamate 5-semialdehyde + NAD+ + Phosphate | cytosol | 1.2.1.41 | DQL21_RS02155 [WP_018030933_1] | -
Carbamoyl-phosphate synthase (glutamine-hydrolysing) | 2 ATP + L-Glutamine + H2O + Bicarbonate → 2 ADP + Carbamoyl phosphate + L-Glutamate + 2 H+ + Phosphate | cytosol | 6.3.5.5 | carB [WP_018029949_1] and DQL21_RS05540 [WP_018029957_1] | -
Succinate-semialdehyde dehydrogenase (NAD) | H2O + NAD+ + Succinic semialdehyde → 2 H+ + NADH + Succinate | cytosol | 1.2.1.24 | DQL21_RS00340 [WP_018031079_1] | -
Succinate-semialdehyde dehydrogenase (NADP) | H2O + NADP+ + Succinic semialdehyde → 2 H+ + NADPH + Succinate | cytosol | 1.2.1.79 | DQL21_RS00340 [WP_018031079_1] | -

Subsystem: Arginine and proline metabolism